Dimethylallyl diphosphate biosynthesis in Agromyces binzhouensis

Class: Isoprenoid biosynthesis. Proteins placed by automatic annotation (unreviewed entries).

Sub-pathway: dimethylallyl diphosphate from (2E)-4-hydroxy-3-methylbutenyl diphosphate
Step 1 of 1: 4-hydroxy-3-methylbut-2-enyl diphosphate reductase (EC 1.17.7.4). Genes: ispH (ESO86_15250, A0A4Q2J947)
  dimethylallyl diphosphate + 2 oxidized [2Fe-2S]-[ferredoxin] + H2O = (2E)-4-hydroxy-3-methylbut-2-enyl diphosphate + 2 reduced [2Fe-2S]-[ferredoxin] + 2 H(+) [RHEA:24825]
  isopentenyl diphosphate + 2 oxidized [2Fe-2S]-[ferredoxin] + H2O = (2E)-4-hydroxy-3-methylbut-2-enyl diphosphate + 2 reduced [2Fe-2S]-[ferredoxin] + 2 H(+) [RHEA:24488]

Sub-pathway: dimethylallyl diphosphate from isopentenyl diphosphate
Step 1 of 1: isopentenyl-diphosphate Delta-isomerase (EC 5.3.3.2). Genes: idi (ESO86_07515, A0A4Q2JJI4)
  isopentenyl diphosphate = dimethylallyl diphosphate [RHEA:23284]
